Iron-sulfur cluster biosynthesis in Metschnikowia pulcherrima

Class: Cofactor biosynthesis. Proteins placed by automatic annotation (unreviewed entries).

Other members. Genes: HF325_004531 (A0A8H7GQL9)
